Organism: Colletotrichum sublineola. Proteins placed by automatic annotation (unreviewed entries).

Other members. Genes: CSUB01_08380 (A0A066X871), CSUB01_03266 (A0A066XFB4), CSUB01_03987 (A0A066XGT1), CSUB01_03623 (A0A066XIT0), CSUB01_10335 (A0A066XNE4), CSUB01_04473 (A0A066XNW0), CSUB01_03418 (A0A066XR96), CSUB01_10818 (A0A066XS23), CSUB01_10289 (A0A066XV91)

Pathway: cellulose degradation (glycan metabolism) in Colletotrichum sublineola.
